A KEGG organism pathway
Organism: Glutamicibacter ectropisis (Prokaryotes > Bacteria > Actinomycetota > Glutamicibacter)
Genes are placed on KEGG's reference pathway by orthology. The organism may not use every step.
Only part of this genome's gene assignments is listed here.

[Reactions]
L-Glutamate => L-Glutamyl 5-phosphate. ATP + L-Glutamate <=> ADP + L-Glutamyl 5-phosphate (R00239, EC 2.7.2.11). Catalysed by glutamate 5-kinase: proB (QMQ05_08945).

The pathway described above: Carbapenem biosynthesis - Glutamicibacter ectropisis
KEGG pathway gey00332
Class: Metabolism > Biosynthesis of other secondary metabolites
